Heme O biosynthesis in Spelaeicoccus albus

Class: Porphyrin-containing compound metabolism. Proteins placed by automatic annotation (unreviewed entries).

Sub-pathway: heme O from protoheme
Step 1 of 1: heme o synthase (EC 2.5.1.141). Genes: ctaB (BJY26_002832, A0A7Z0IIL8)
  heme b + (2E,6E)-farnesyl diphosphate + H2O = Fe(II)-heme o + diphosphate [RHEA:28070]
